Formation of WDR5-containing histone-modifying complexes

Organism: Gallus gallus
Source: Reactome R-GGA-9772755

Inferred computationally, by protein orthology, from the curated human pathway; names of forms and residue numbers follow that pathway's proteins.

Part of: Epigenetic regulation by WDR5-containing histone modifying complexes

Evidence (PubMed): 29385767, 31197650, 33150406, 19703992, 31768667, 35328068, 35115608, 22158900, 18840606, 25998713, 19923920, 31924266, 19556245, 28160335, 34440566, 23470558, 17500065, 23508102, 32546566, 32346159

Steps, following the curated links (steps without a link are placed after those that make their inputs):

Step 1: TASP1 cleaves KMT2A
Reaction: KMT2A -> KMT2A dimer
Takes place in: cytosol
Enzyme or catalyst: TASP1, threonine-type endopeptidase activity (EC 3.4.25)
Where:
  KMT2A dimer = complex of KMT2A(2719-3969), KMT2A(1-2718)
Evidence (PubMed): 14636557, 12482972, 16951254, 12393701
Followed by: step 2

Step 2: Cleaved KMT2A dimers translocate to the nucleus
Reaction: KMT2A dimer [cytosol] -> KMT2A dimer [nucleoplasm]
Evidence (PubMed): 14636557, 12482972
Followed by: step 3

Step 3: Formation of the MLL1 complex
Reaction: KMT2A dimer + WRAD complex -> MLL1 complex
Takes place in: nucleoplasm
Where:
  WRAD complex = complex of WDR5B, ASH2L, Ghost homologue of DPY30, RBBP5 (RCJMB04_4i19)
  MLL1 complex = complex of KMT2A dimer, WRAD complex
Evidence (PubMed): 34012049, 28182322, 24680668, 16829959, 18829457, 20575550, 31544921, 31485071, 19556245, 21220120, 22665483, 21135039, 19187761, 21106533, 31400120, 18829459, 16878130
Followed by: step 4, step 5

Step 4: AKAP8L binds MLL1 complex
Reaction: AKAP8L + MLL1 complex -> MLL1 complex:AKAP8L
Takes place in: nucleoplasm
Where:
  MLL1 complex:AKAP8L = complex of AKAP8L, MLL1 complex
Evidence (PubMed): 23995757

Step 5: HCFC1, HCFC2 bind the MLL1:MEN1 complex
Reaction: 2 HCFC2 + 2 MLL1 complex -> MLL1 complex:HCFC2
Takes place in: nucleoplasm
Where:
  MLL1 complex:HCFC2 = complex of MLL1 complex, HCFC2
Evidence (PubMed): 15199122, 23508102, 17578910

Step 6: Formation of the SET1A complex
Reaction: WRAD complex + LOC107050768 -> SET1A complex
Takes place in: nucleoplasm
Where:
  SET1A complex = complex of WRAD complex, LOC107050768
Evidence (PubMed): 27563068, 22266653, 23508102

Step 7: Formation of the SET1B complex
Reaction: SETD1A + WRAD complex -> SET1B complex
Takes place in: nucleoplasm
Where:
  SET1B complex = complex of SETD1A, WRAD complex
Evidence (PubMed): 27563068, 17355966, 22266653, 23508102

Step 8: Formation of the RBBP5:ASH2L heterodimer
Reaction: ASH2L + RBBP5 (RCJMB04_4i19) -> RBBP5:ASH2L
Takes place in: nucleoplasm
Where:
  RBBP5:ASH2L = complex of ASH2L, RBBP5 (RCJMB04_4i19)
Evidence (PubMed): 16892064, 26886794, 25593305, 29897600, 21124902

Step 9: Formation of the MLL3 complex
Reaction: KMT2C + WRAD complex -> MLL3 complex
Takes place in: nucleoplasm
Where:
  MLL3 complex = complex of KMT2C, WRAD complex
Evidence (PubMed): 26324722, 31485071, 22266653

Step 10: Formation of the MLL4 complex
Reaction: WRAD complex + KMT2D -> MLL4 complex
Takes place in: nucleoplasm
Where:
  MLL4 complex = complex of WRAD complex, KMT2D
Evidence (PubMed): 24368734, 21131905, 28398509, 22266653, 27698142

Participating genes (11): AKAP8L, ASH2L, HCFC2, KMT2A, KMT2C, KMT2D, LOC107050768, RCJMB04_4i19, SETD1A, TASP1, WDR5B